Organism: Musa acuminata
Source: MapMan bin assignment (PLAZA 5.0)

Factor (1):
Ma00_g00980

Factor (1):
Ma11_g04510

Factor (1):
Ma07_g23260

MapMan bin: Protein biosynthesis > ribosome biogenesis > small ribosomal subunit (SSU) > SSU processome > pre-40S ribosomal subunit nuclear assembly > UtpA module
Identifier: 17.1.3.2.1.2
Parent bin: Protein biosynthesis > ribosome biogenesis > small ribosomal subunit (SSU) > SSU processome > pre-40S ribosomal subunit nuclear assembly
Child terms with annotated genes: Protein biosynthesis > ribosome biogenesis > small ribosomal subunit (SSU) > SSU processome > pre-40S ribosomal subunit nuclear assembly > UtpA module > assembly factor (UTP4/PCN) (1); Protein biosynthesis > ribosome biogenesis > small ribosomal subunit (SSU) > SSU processome > pre-40S ribosomal subunit nuclear assembly > UtpA module > assembly factor (UTP10) (1); Protein biosynthesis > ribosome biogenesis > small ribosomal subunit (SSU) > SSU processome > pre-40S ribosomal subunit nuclear assembly > UtpA module > assembly factor (SWA1) (1)
